Pentose phosphate pathway in Enterococcus saccharolyticus subsp. saccharolyticus ATCC 43076

Class: Carbohydrate degradation. Proteins placed by automatic annotation (unreviewed entries).

Sub-pathway: D-ribose 5-phosphate from D-ribulose 5-phosphate (non-oxidative stage)
Step 1 of 1: ribose-5-phosphate isomerase (EC 5.3.1.6). Genes: rpiA (OMQ_02565, S0NP05)
  aldehydo-D-ribose 5-phosphate = D-ribulose 5-phosphate [RHEA:14657]

Sub-pathway: D-ribulose 5-phosphate from D-glucose 6-phosphate (oxidative stage)
Step 1 of 3: glucose-6-phosphate dehydrogenase (NADP(+)) (EC 1.1.1.49); glucose-6-phosphate dehydrogenase [NAD(P)(+)] (EC 1.1.1.363). Genes: zwf (OMQ_01891, S0J6V3)
  D-glucose 6-phosphate + NADP(+) = 6-phospho-D-glucono-1,5-lactone + NADPH + H(+) [RHEA:15841]
Step 3 of 3: phosphogluconate dehydrogenase (NADP(+)-dependent, decarboxylating) (EC 1.1.1.44). Genes: OMQ_01767 (S0N795)
  6-phospho-D-gluconate + NADP(+) = D-ribulose 5-phosphate + CO2 + NADPH [RHEA:10116]
